A KEGG organism pathway
Organism: Sulfurimonas lithotrophica (Prokaryotes > Bacteria > Campylobacterota > Sulfurimonas)
Genes are placed on KEGG's reference pathway by orthology. The organism may not use every step.

Reactions:
L-Tyrosine <=> 3-(4-Hydroxyphenyl)pyruvate. L-Tyrosine + 2-Oxoglutarate <=> 3-(4-Hydroxyphenyl)pyruvate + L-Glutamate (R00734, EC 2.6.1.1, 2.6.1.9). Catalysed by aspartate aminotransferase: FJR48_06170; histidinol-phosphate aminotransferase: FJR48_02750.

Compounds on the reference map, across all species:
Pyruvate; Succinate; L-Tyrosine; Fumarate; Phenol; Acetoacetate; Succinate semialdehyde; 3,4-Dihydroxy-L-phenylalanine; Tyramine; Hydroquinone; Homogentisate; L-Noradrenaline; 2,5-Dihydroxybenzoate; 4-Hydroxyphenylacetate; L-Adrenaline; 4-Coumarate; Dopaquinone; 4-Maleylacetoacetate; 3,5-Diiodo-L-tyrosine; 4-Fumarylacetoacetate; 3,4-Dihydroxyphenylacetate; 3-(4-Hydroxyphenyl)pyruvate; Maleic acid; L-Dopachrome; Thyroxine; Rosmarinate; Maleylpyruvate; N-Methyltyramine; Triiodothyronine; 3-Fumarylpyruvate; 3-Iodo-L-tyrosine; 2-Oxohept-3-enedioate; 4-Chlorophenylacetate; Dopamine; 4-Hydroxyphenylacetaldehyde; (R)-3-(4-Hydroxyphenyl)lactate; 3,4-Dihydroxyphenylacetaldehyde; 3-(3,4-Dihydroxyphenyl)pyruvate; 5-Carboxy-2-oxohept-3-enedioate; 5,6-Dihydroxyindole-2-carboxylate; 5-Carboxymethyl-2-hydroxymuconate; 3-Amino-3-(4-hydroxyphenyl)propanoate; 2-Hydroxy-5-carboxymethylmuconate semialdehyde; 4-(L-Alanin-3-yl)-2-hydroxy-cis,cis-muconate 6-semialdehyde; 5-(L-Alanin-3-yl)-2-hydroxy-cis,cis-muconate 6-semialdehyde; 4-Hydroxyphenylacetyl-CoA; 2-Hydroxy-3-(4-hydroxyphenyl)propenoate; 3,4-Dihydroxyphenylethyleneglycol; 3,4-Dihydroxymandelaldehyde; 5,6-Dihydroxyindole; Indole-5,6-quinone; 3,4-Dihydroxymandelate; 3-Methoxy-4-hydroxyphenylacetaldehyde; Homovanillate; 3-Methoxy-4-hydroxyphenylglycolaldehyde; 3-Methoxy-4-hydroxymandelate; Gentisate aldehyde; 3-Methoxytyramine; L-Metanephrine; L-Normetanephrine; 3-Hydroxyphenylacetate; 3-Methoxy-4-hydroxyphenylethyleneglycol; 4-Hydroxyphenylacetylglutamic acid; p-Hydroxyphenylacetylglycine; 2-Hydroxyhepta-2,4-dienedioate; 2-Carboxy-2,3-dihydro-5,6-dihydroxyindole; 4-Hydroxyphenylethanol; Salidroside; Stizolobate; Stizolobinate; Hordenine; 2,4-Dihydroxyhept-2-enedioate; 3,4-Dihydroxyphenylpropanoate; Cysteinyldopa; Phaeomelanin; Eumelanin; 5,6-Indolequinone-2-carboxylic acid; (R)-3-(3,4-Dihydroxyphenyl)lactate; Atromentin

This pathway is Tyrosine metabolism - Sulfurimonas lithotrophica.
KEGG pathway sulg00350
Class: Metabolism > Amino acid metabolism

Related pathways:
Citrate cycle (TCA cycle); Phenylalanine metabolism; Phenylalanine, tyrosine and tryptophan biosynthesis; Pyruvate metabolism; Butanoate metabolism
